EMBL GEMs Legionella feeleii WO 44C: Reactions with no subsystem
Organism: Legionella feeleii WO 44C
17 reactions and 8 genes.

reaction | equation | compartment | EC | gene rule | PMID
Alcohol dehydrogenase (propanol) | NAD+ + 1-Propanol <-> H+ + NADH + Propanal | cytosol | 1.1.1.202 | WP_058443276.1 | -
3 hydroxyacyl CoA dehydratase  3 hydroxydodecanoyl CoA | (S)-3-Hydroxydodecanoyl-CoA <-> H2O + Trans Dodec 2 enoyl CoA | cytosol | - | - | -
Glutaredoxin reductase | Glutaredoxin (oxidized) + 2 Reduced glutathione -> Glutaredoxin (reduced) + Oxidized glutathione | cytosol | 1.8.4.2 | WP_058444124.1 or WP_058445881.1 | -
SCYSSL | 2 Reduced glutathione + S-Sulfo-L-cysteine <-> L-Cysteine + Oxidized glutathione + H+ + Sulfite | cytosol | - | - | -
Biomass reaction | 0.000215957 10-Formyltetrahydrofolate + 0.497466 L-Alanine + 0.000215957 S-Adenosyl-L-methionine + 0.286451 L-Arginine + 0.233442 L-Asparagine + 0.233442 L-Aspartate + 52.4155 ATP + 0.00504062 Calcium + 0.00504062 Chloride + 0.000557809 CoA + 9.68419e-05 Co2+ + 0.129292 CTP + 0.000686609 Cu2+ + 0.0886878 L-Cysteine + 0.0253397 DATP + 0.0261638 DCTP + 0.0261638 DGTP + 0.0253397 DTTP + 0.000215957 FAD + 0.00650293 Fe2+ + 0.00756142 Fe3+ + 0.254849 L-Glutamine + 0.254849 L-Glutamate + 0.59329 Glycine + 0.208303 GTP + 47.0666 H2O + 0.0917461 L-Histidine + 0.281354 L-Isoleucine + 0.189029 Potassium + 0.436303 L-Leucine + 0.332324 L-Lysine + 0.148832 L-Methionine + 0.00840103 Magnesium + 0.000215957 5,10-Methylenetetrahydrofolate + 0.000669178 Mn2+ + 9.68419e-05 Menaquinol 8 + 0.00177318 NAD+ + 0.000432883 NADP+ + 0.179414 L-Phenylalanine + 0.214074 L-Proline + 0.000215957 Pyridoxal 5'-phosphate + 0.000215957 Riboflavin + 0.208977 L-Serine + 0.004201 Sulfate + 0.000215957 5,6,7,8-Tetrahydrofolate + 0.000215957 Thiamine diphosphate + 0.245675 L-Threonine + 0.0550478 L-Tryptophan + 0.133541 L-Tyrosine + 0.0968419 Undecaprenyl-diphospho-N-acetylmuramoyl-(N-acetylglucosamine)-L-ala-D-glu-meso-2,6-diaminopimeloyl-D-ala-D-ala + 0.139553 UTP + 0.409798 L-Valine + 0.000330231 Zinc -> 52.2462 ADP + 52.2462 H+ + 52.242 Phosphate + 0.749462 Diphosphate | cytosol | - | - | -
Glutathione peroxidase | Oxidized glutathione + 2 H2O <-> 2 Reduced glutathione + Hydrogen peroxide | extracellular space | - | WP_058447709.1 | -
3 hydroxyacyl CoA dehydrogenase  acetoacetyl CoA | Acetoacetyl-CoA + H+ + NADH <-> NAD+ + S 3 Hydroxybutyryl CoA | cytosol | - | WP_058447947.1 | -
3 hydroxyacyl CoA dehydratase  3 hydroxybutanoyl CoA | S 3 Hydroxybutyryl CoA <-> Crotonoyl-CoA + H2O | cytosol | - | - | -
3-ketoacyl-CoA thiolase | 3-Oxohexanoyl-CoA + CoA -> Acetyl-CoA + Butanoyl-CoA | cytosol | 2.3.1.9 | WP_058444041.1 or WP_058446506.1 | -
Hydroxymethylglutaryl CoA synthase (ir) | Acetoacetyl-CoA + Acetyl-CoA + H2O -> CoA + H+ + Hydroxymethylglutaryl CoA | cytosol | 2.3.3.10 | - | -
Hydroxymethylglutaryl CoA reductase (ir) | 2 H+ + 2 NADPH + Hydroxymethylglutaryl CoA -> CoA + 2 NADP+ + R Mevalonate | cytosol | 1.1.1.34 | WP_058445038.1 | -
3-ketoacyl-CoA thiolase | 3-Oxooctanoyl-CoA + CoA -> Acetyl-CoA + Hexanoyl-CoA (n-C6:0CoA) | cytosol | 2.3.1.9 | WP_058446506.1 | -
3-ketoacyl-CoA thiolase | 3-Oxodecanoyl-CoA + CoA -> Acetyl-CoA + Octanoyl-CoA (n-C8:0CoA) | cytosol | 2.3.1.9 | WP_058446506.1 | -
3-ketoacyl-CoA thiolase | 3-Oxododecanoyl-CoA + CoA -> Acetyl-CoA + Decanoyl-CoA (n-C10:0CoA) | cytosol | 2.3.1.9 | WP_058446506.1 | -
3-ketoacyl-CoA thiolase | 3-Oxotetradecanoyl-CoA + CoA -> Acetyl-CoA + Dodecanoyl-CoA (n-C12:0CoA) | cytosol | 2.3.1.9 | WP_058446506.1 | -
3-ketoacyl-CoA thiolase | 3-Oxohexadecanoyl-CoA + CoA -> Acetyl-CoA + Tetradecanoyl-CoA (n-C14:0CoA) | cytosol | 2.3.1.9 | WP_058446506.1 | -
OP4ENH3 | H2O + 2-Oxopent-4-enoate -> 4-Hydroxy-2-oxopentanoate | cytosol | 4.2.1.80 | - | -